Organism: Brassica rapa
Source: MapMan bin assignment (PLAZA 5.0)

Biosynthesis (15):
BraA05t22536Z, BraA10t43434Z, BraA10t43934Z, BraA08t33619Z, BraA02t05997Z, BraA08t34141Z, BraA01t00352Z, BraA09t36973Z, BraA03t15394Z, BraA09t39445Z, BraA03t11924Z, BraA10t42341Z, BraA07t31166Z, BraA10t44537Z, BraA09t39444Z

Export (1):
BraA01t04069Z

Exine formation (6):
BraA01t04314Z, BraA01t02241Z, BraA05t22762Z, BraA02t05161Z, BraA09t39934Z, BraA10t44547Z

MapMan bin: Cell wall organisation > sporopollenin
Identifier: 21.8
Parent bin: Cell wall organisation
Child terms with annotated genes: Cell wall organisation > sporopollenin > biosynthesis (15); Cell wall organisation > sporopollenin > export (1); Cell wall organisation > sporopollenin > exine wall formation (6)
